Thiamine metabolism in uncultured Gardnerella sp.
Subsystem of 293424.3 (emmamglass/bacterialvaginosis_interactions), a genome-scale metabolic model of uncultured Gardnerella sp.. It holds 7 reactions and 5 genes.
The model file names no subsystems; reactions are grouped by the subsystem or pathway that their identifiers have in BiGG, VMH, KEGG or MetaCyc, so a group may be only a fragment of its pathway.
Gene identifiers with a prefix, such as gva:HMPREF0424_1159, appear to be sequence matches in KEGG and can belong to other species.

1. Hydroxymethylpyrimidine Kinase (Phosphorylating), EC 2.7.1.49
   Toxopyrimidine + ATP <=> ADP + H+ + 4-Amino-5-phosphomethyl-2-methylpyrimidine  (cytosol)
   Genes: gva:HMPREF0424_1159

2. Hydroxymethylpyrimidine Phosphokinase, EC 2.7.4.7
   4-Amino-5-phosphomethyl-2-methylpyrimidine + ATP <=> 4-Amino-2-methyl-5-diphosphomethylpyrimidine + ADP  (cytosol)
   Genes: gva:HMPREF0424_1159

3. glycine oxidase, EC 1.4.3.19
   Glycine => Iminoglycine + 2 H+  (cytosol)
   Genes: gva:HMPREF0424_1286

4. Hydroxyethylthiazole Kinase, EC 2.7.1.50
   4-Methyl-5--2-hydroxyethyl-thiazole + ATP <=> 4-Methyl-5--2-phosphoethyl-thiazole + ADP + H+  (cytosol)
   Genes: gva:HMPREF0424_1158

5. Rxnqt-4191.D, EC 3.1.3.-, 3.1.3.100, 3.1.3.2
   Thiamine phosphate + H2O => Thiamin + Phosphate + H+  (cytosol)
   Genes: psuu:Psuf_007680

6. Thiamine Pyrophosphokinase, EC 2.7.6.2
   ATP + Thiamin <=> AMP + TPP + H+  (cytosol)
   Genes: gva:HMPREF0424_0473

7. Thiamin Diphosphate Phosphohydrolase, EC 3.6.1.15
   TPP + H2O <=> Phosphate + H+ + Thiamine phosphate  (cytosol)
   Genes: psuu:Psuf_007680

Genes: gva:HMPREF0424_1159, gva:HMPREF0424_1286, psuu:Psuf_007680, gva:HMPREF0424_1158, gva:HMPREF0424_0473